Organism: Rosistilla oblonga. Proteins placed by automatic annotation (unreviewed entries).

Sub-pathway: glutaryl-CoA from L-lysine
Step 6 of 6: dihydrolipoyllysine-residue succinyltransferase (EC 2.3.1.61). Genes: sucB (Mal33_19360, A0A518IS86)
  N(6)-[(R)-dihydrolipoyl]-L-lysyl-[protein] + succinyl-CoA = N(6)-[(R)-S(8)-succinyldihydrolipoyl]-L-lysyl-[protein] + CoA [RHEA:15213]

Pathway: L-lysine degradation via saccharopine pathway (amino-acid degradation) in Rosistilla oblonga.
